A KEGG organism pathway
Organism: Legionella micdadei (Prokaryotes > Bacteria > other Gammaproteobacteria > Legionella)
Genes are placed on KEGG's reference pathway by orthology. The organism may not use every step.

Reaction sequence 1
1. GTP => Formamidopyrimidine nucleoside triphosphate. GTP + H2O <=> Formamidopyrimidine nucleoside triphosphate (R00428, EC 3.5.4.16). Catalysed by GTP cyclohydrolase IA: folE (LMI_0258).
2. Formamidopyrimidine nucleoside triphosphate => 2,5-Diaminopyrimidine nucleoside triphosphate. Formamidopyrimidine nucleoside triphosphate + H2O <=> 2,5-Diaminopyrimidine nucleoside triphosphate + Formate (R05046, EC 3.5.4.16). Catalysed by GTP cyclohydrolase IA: folE.
3. 2,5-Diaminopyrimidine nucleoside triphosphate <=> 2,5-Diamino-6-(5'-triphosphoryl-3',4'-trihydroxy-2'-oxopentyl)-amino-4-oxopyrimidine (R05048, EC 3.5.4.16). Catalysed by GTP cyclohydrolase IA: folE.
4. 2,5-Diamino-6-(5'-triphosphoryl-3',4'-trihydroxy-2'-oxopentyl)-amino-4-oxopyrimidine => 7,8-Dihydroneopterin 3'-triphosphate. 7,8-Dihydroneopterin 3'-triphosphate + H2O <=> 2,5-Diamino-6-(5'-triphosphoryl-3',4'-trihydroxy-2'-oxopentyl)-amino-4-oxopyrimidine (R04639, EC 3.5.4.16). Catalysed by GTP cyclohydrolase IA: folE.
5. 7,8-Dihydroneopterin 3'-triphosphate => 6-Carboxy-5,6,7,8-tetrahydropterin. 7,8-Dihydroneopterin 3'-triphosphate + H2O <=> 6-Carboxy-5,6,7,8-tetrahydropterin + Acetaldehyde + Triphosphate (R09959, EC 4.1.2.50). Catalysed by 6-pyruvoyltetrahydropterin/6-carboxytetrahydropterin synthase: LMI_0149.
6. 6-Carboxy-5,6,7,8-tetrahydropterin => 7-Carboxy-7-carbaguanine. 6-Carboxy-5,6,7,8-tetrahydropterin <=> 7-Carboxy-7-carbaguanine + Ammonia (R10002, EC 4.3.99.3). Catalysed by 7-carboxy-7-deazaguanine synthase: LMI_2747.
7. 7-Carboxy-7-carbaguanine => 7-Cyano-7-carbaguanine. 2 ATP + Ammonia + 7-Carboxy-7-carbaguanine <=> 2 AMP + 2 Diphosphate + 7-Cyano-7-carbaguanine (R09978, EC 6.3.4.20). Catalysed by 7-cyano-7-deazaguanine synthase: queC (LMI_0111).
8. 7-Cyano-7-carbaguanine => 7-Aminomethyl-7-carbaguanine. 7-Aminomethyl-7-carbaguanine + 2 NADP+ <=> 7-Cyano-7-carbaguanine + 2 NADPH + 2 H+ (R07605, EC 1.7.1.13). Catalysed by 7-cyano-7-deazaguanine reductase: LMI_0676.

Reaction sequence 2 (genes listed for only part of it)
1. GTP => Formamidopyrimidine nucleoside triphosphate. Reaction R00428 (folE), as in step 1 of reaction sequence 1.
2. Formamidopyrimidine nucleoside triphosphate => 2,5-Diaminopyrimidine nucleoside triphosphate. Reaction R05046 (folE), as in step 2 of reaction sequence 1.
3. 2,5-Diaminopyrimidine nucleoside triphosphate => 2,5-Diamino-6-(5'-triphosphoryl-3',4'-trihydroxy-2'-oxopentyl)-amino-4-oxopyrimidine. Reaction R05048 (folE), as in step 3 of reaction sequence 1.
4. 2,5-Diamino-6-(5'-triphosphoryl-3',4'-trihydroxy-2'-oxopentyl)-amino-4-oxopyrimidine => 7,8-Dihydroneopterin 3'-triphosphate. Reaction R04639 (folE), as in step 4 of reaction sequence 1.
5. 7,8-Dihydroneopterin 3'-triphosphate => Dihydroneopterin phosphate. Reaction R04638. No gene is listed for this step.
6. Dihydroneopterin phosphate => 7,8-Dihydroneopterin. Reaction R04621. No gene is listed for this step.
7. 7,8-Dihydroneopterin => 6-(Hydroxymethyl)-7,8-dihydropterin. 7,8-Dihydroneopterin <=> Glycolaldehyde + 6-(Hydroxymethyl)-7,8-dihydropterin (R03504, EC 4.1.2.25). Catalysed by 7,8-dihydroneopterin aldolase/epimerase/oxygenase: LMI_2667.
8. 6-(Hydroxymethyl)-7,8-dihydropterin => 6-Hydroxymethyl-7,8-dihydropterin diphosphate. ATP + 6-(Hydroxymethyl)-7,8-dihydropterin <=> AMP + 6-Hydroxymethyl-7,8-dihydropterin diphosphate (R03503, EC 2.7.6.3). Catalysed by 2-amino-4-hydroxy-6-hydroxymethyldihydropteridine diphosphokinase: folK (LMI_1498).
9. From the product of step 7: 6-(Hydroxymethyl)-7,8-dihydropterin => Dihydropteroate. 6-(Hydroxymethyl)-7,8-dihydropterin + 4-Aminobenzoate <=> Dihydropteroate + H2O (R03066, EC 2.5.1.15). Catalysed by dihydropteroate synthase: folP (LMI_0229).
10. From the product of step 8: 6-Hydroxymethyl-7,8-dihydropterin diphosphate => Dihydropteroate. 6-Hydroxymethyl-7,8-dihydropterin diphosphate + 4-Aminobenzoate <=> Diphosphate + Dihydropteroate (R03067, EC 2.5.1.15). Catalysed by dihydropteroate synthase: folP.
11. Dihydropteroate => Dihydrofolate. ATP + Dihydropteroate + L-Glutamate <=> ADP + Orthophosphate + Dihydrofolate (R02237, EC 6.3.2.12, 6.3.2.17). Catalysed by dihydrofolate synthase / folylpolyglutamate synthase: folC (LMI_1542).
12. Dihydrofolate <=> Tetrahydrofolate. Tetrahydrofolate + NAD+ <=> Dihydrofolate + NADH + H+ (R00936, EC 1.5.1.3). Catalysed by dihydrofolate reductase: dhfrIII (LMI_2867). Alternatively: Tetrahydrofolate + NADP+ <=> Dihydrofolate + NADPH + H+ (R00939, EC 1.5.1.3). Catalysed by dihydrofolate reductase: dhfrIII.

Further reactions
GTP => 2,5-Diamino-6-(5-phospho-D-ribosylamino)pyrimidin-4(3H)-one. GTP + 4 H2O <=> Formate + 2,5-Diamino-6-(5-phospho-D-ribosylamino)pyrimidin-4(3H)-one + 2 Orthophosphate (R00425, EC 3.5.4.25). Catalysed by 3,4-dihydroxy 2-butanone 4-phosphate synthase / GTP cyclohydrolase II: ribBA (LMI_1953).
7,8-Dihydroneopterin 3'-triphosphate => 6-Pyruvoyltetrahydropterin. 7,8-Dihydroneopterin 3'-triphosphate <=> 6-Pyruvoyltetrahydropterin + Triphosphate (R04286, EC 4.2.3.12). Catalysed by 6-pyruvoyltetrahydropterin/6-carboxytetrahydropterin synthase: LMI_0149.
7,8-Dihydroneopterin => 7,8-Dihydroxanthopterin. 7,8-Dihydroneopterin + Oxygen <=> 7,8-Dihydroxanthopterin + Formate + Glycolaldehyde (R11037, EC 1.13.11.81). Catalysed by 7,8-dihydroneopterin aldolase/epimerase/oxygenase: LMI_2667.
7,8-Dihydroneopterin <=> 7,8-Dihydromonapterin (R11073, EC 5.1.99.8). Catalysed by 7,8-dihydroneopterin aldolase/epimerase/oxygenase: LMI_2667.
Dihydrofolate <=> Folate. Dihydrofolate + NAD+ <=> Folate + NADH + H+ (R02235, EC 1.5.1.3). Catalysed by dihydrofolate reductase: dhfrIII.
Folate => Tetrahydrofolate. Tetrahydrofolate + 2 NAD+ <=> Folate + 2 NADH + 2 H+ (R00937, EC 1.5.1.3). Catalysed by dihydrofolate reductase: dhfrIII.
Tetrahydrofolate <=> THF-L-glutamate. ATP + Tetrahydrofolate + L-Glutamate <=> ADP + Orthophosphate + THF-L-glutamate (R00942, EC 6.3.2.17). Catalysed by dihydrofolate synthase / folylpolyglutamate synthase: folC.
Folate => Tetrahydrofolate. Tetrahydrofolate + 2 NADP+ <=> Folate + 2 NADPH + 2 H+ (R00940, EC 1.5.1.3). Catalysed by dihydrofolate reductase: dhfrIII.
Dihydrofolate <=> Folate. Dihydrofolate + NADP+ <=> Folate + NADPH + H+ (R02236, EC 1.5.1.3). Catalysed by dihydrofolate reductase: dhfrIII.
Tetrahydrobiopterin => 4a-Hydroxytetrahydrobiopterin. L-Phenylalanine + Tetrahydrobiopterin + Oxygen <=> L-Tyrosine + 4a-Hydroxytetrahydrobiopterin (R07211, EC 1.14.16.1). Catalysed by phenylalanine-4-hydroxylase: phhA (LMI_2483).
4a-Hydroxytetrahydrobiopterin => Dihydrobiopterin. 4a-Hydroxytetrahydrobiopterin <=> Dihydrobiopterin + H2O (R04734, EC 4.2.1.96). Catalysed by 4a-hydroxytetrahydrobiopterin dehydratase: LMI_2326.
7,8-Dihydrobiopterin => Tetrahydrobiopterin. Tetrahydrobiopterin + NADP+ <=> 7,8-Dihydrobiopterin + NADPH + H+ (R11765, EC 1.5.1.3, 1.5.1.33). Catalysed by dihydrofolate reductase: dhfrIII; pteridine reductase: LMI_0151.
Chorismate => 4-Amino-4-deoxychorismate. Chorismate + L-Glutamine <=> 4-Amino-4-deoxychorismate + L-Glutamate (R01716, EC 2.6.1.85). Catalysed by para-aminobenzoate synthetase component I: pabB (LMI_1481).
4-Amino-4-deoxychorismate => 4-Aminobenzoate. 4-Amino-4-deoxychorismate <=> 4-Aminobenzoate + Pyruvate (R05553, EC 4.1.3.38). Catalysed by 4-amino-4-deoxychorismate lyase: LMI_2534.
Biopterin => Tetrahydrobiopterin. Tetrahydrobiopterin + 2 NADP+ <=> Biopterin + 2 NADPH + 2 H+ (R01812, EC 1.5.1.33). Catalysed by pteridine reductase: LMI_0151.
Biopterin => 7,8-Dihydrobiopterin. 7,8-Dihydrobiopterin + NADP+ <=> Biopterin + NADPH + H+ (R12644, EC 1.5.1.33). Catalysed by pteridine reductase: LMI_0151.
THF-polyglutamate <=> THF-polyglutamate. ATP + THF-polyglutamate(n) + L-Glutamate <=> ADP + Orthophosphate + THF-polyglutamate(n+1) (R04241, EC 6.3.2.17). Catalysed by dihydrofolate synthase / folylpolyglutamate synthase: folC.

The pathway described above: Folate biosynthesis - Legionella micdadei
KEGG pathway tmc00790
Class: Metabolism > Metabolism of cofactors and vitamins

Modules complete in this genome
PreQ1 biosynthesis, GTP => 7-Aminomethyl-7-deazaguanine (M00988)
